Pentose phosphate pathway in Pseudolactococcus plantarum NBRC 100936
Subsystem of 1348632.3 (emmamglass/ProbioticsAndWomensHealth), a genome-scale metabolic model of Pseudolactococcus plantarum NBRC 100936. It holds 16 reactions and 21 genes.
The model file names no subsystems; reactions are grouped by the subsystem or pathway that their identifiers have in BiGG, VMH, KEGG or MetaCyc, so a group may be only a fragment of its pathway.
Identifiers like caer:CSV91_07250 are KEGG genes, often of other species, which seem to stand in for this genome's matching genes.

- Glycerate + ATP <-> ADP + H+ + 2-Phospho-D-glycerate in the cytosol. ATP:(R)-glycerate 2-phosphotransferase (EC 2.7.1.-, 2.7.1.165, 2.7.1.31), encoded by caer:CSV91_07250.
- Ribose 1-phosphate <-> alpha-D-Ribose 5-phosphate in the cytosol. Phosphoglucomutase (EC 5.4.2.2, 5.4.2.7), encoded by lpk:LACPI_1421 or salx:SALLE_v1c03860 or lpk:LACPI_0565.
- D-Xylulose5-phosphate + alpha-D-Ribose 5-phosphate <-> Sedoheptulose7-phosphate + Glyceraldehyde3-phosphate in the cytosol. Transketolase (EC 2.2.1.1), encoded by lpk:LACPI_1008 or apv:Apar_0129.
- deoxyribose-5-phosphate <-> Acetaldehyde + Glyceraldehyde3-phosphate in the cytosol. 2-Deoxy-D-Ribose-5-Phosphate Acetaldehyde-Lyase (D-Glyceraldehyde-3-Phosphate-Forming) (EC 4.1.2.4), encoded by lpk:LACPI_1498.
- D-Xylulose5-phosphate + D-Erythrose4-phosphate <-> Glyceraldehyde3-phosphate + 6-O-phosphonato-beta-D-fructofuranose in the cytosol. D-Fructose 6-phosphate:D-glyceraldehyde-3-phosphate glycolaldehyde transferase (EC 2.2.1.1), encoded by lpk:LACPI_1008 or apv:Apar_0129.
- D-arabino-6-Phospho-hex-3-ulose <-> 6-O-phosphonato-beta-D-fructofuranose in the cytosol. D-Arabino-Hex-3-Ulose-6-Phosphate Isomerase (EC 5.3.1.27), encoded by mig:Metig_1088 or mst:Msp_0247.
- deoxyribose-1-phosphate <-> deoxyribose-5-phosphate in the cytosol. 2-Deoxy-D-ribose 1-phosphate 1,5-phosphomutase (EC 5.4.2.7), encoded by lpk:LACPI_1421.
- ADP + H+ + deoxyribose-5-phosphate <-> Thyminose + ATP in the cytosol. Deoxyribokinase (EC 2.7.1.15), encoded by mbj:KQ51_01759.
- NADP + beta-D-Glucose 6-phosphate <-> 6-phospho-D-glucono-1-5-lactone + NADPH + H+ in the cytosol. 6-phosphoglucose dehydrogenase (EC 1.1.1.49), encoded by lpk:LACPI_0584.
- H2O + 6-phospho-D-glucono-1-5-lactone <-> H+ + 6-Phospho-D-gluconate in the cytosol. 6-Phosphogluconolactonase (EC 3.1.1.31), encoded by lpk:LACPI_1157.
- 6-Phospho-D-gluconate + NADP <-> NADPH + CO2 + D-Ribulose5-phosphate in the cytosol. Phosphogluconate Dehydrogenase (Decarboxylating) (EC 1.1.1.351, 1.1.1.44), encoded by lrn:CMV25_06815 or snu:SPNA45_01674.
- D-Ribulose5-phosphate <-> D-Xylulose5-phosphate in the cytosol. Erythrose-4-Phosphate Epimerase (EC 5.1.3.1), encoded by lpk:LACPI_0571.
- ribose-5-phosphate <-> D-Ribulose5-phosphate in the cytosol. 5-phosphoribose isomerase (EC 5.3.1.6), encoded by llk:LLKF_0667 or lpk:LACPI_2032 or lpk:LACPI_1907.
- D-Ribose + ATP <-> ADP + H+ + ribose-5-phosphate in the cytosol. Ribokinase (EC 2.7.1.15), encoded by mbj:KQ51_01759.
- ribose-5-phosphate + ATP <-> PRPP + AMP + H+ in the cytosol. 5-phosphoribose pyrophosphorylase (EC 2.7.6.1), encoded by lpk:LACPI_1601 or lpk:LACPI_0593.
- GLCN + NADP <-> 2-Dehydro-D-gluconate + NADPH + H+ in the cytosol. D-Gluconate:Nadp+ 2-Oxidoreductase (EC 1.1.1.215), encoded by spae:E2C16_00295.

Genes: lpk:LACPI_0571, lpk:LACPI_1601, lpk:LACPI_0593, caer:CSV91_07250, lpk:LACPI_1421, salx:SALLE_v1c03860, lpk:LACPI_0565, lpk:LACPI_0584, mig:Metig_1088, mst:Msp_0247, lpk:LACPI_1498, llk:LLKF_0667, lpk:LACPI_2032, lpk:LACPI_1907, lrn:CMV25_06815, snu:SPNA45_01674, lpk:LACPI_1008, apv:Apar_0129, mbj:KQ51_01759, spae:E2C16_00295, lpk:LACPI_1157